A KEGG organism pathway
Organism: Leptothrix cholodnii (Prokaryotes > Bacteria > Betaproteobacteria > Leptothrix)
The steps and any description are KEGG's general ones. This genome's genes are matched to them by orthology.

## Reactions
UDP-N-acetyl-alpha-D-glucosamine => UDP-N-acetyl-3-(1-carboxyvinyl)-D-glucosamine. Phosphoenolpyruvate + UDP-N-acetyl-alpha-D-glucosamine <=> UDP-N-acetyl-3-(1-carboxyvinyl)-D-glucosamine + Orthophosphate (R00660, EC 2.5.1.7). Catalysed by UDP-N-acetylglucosamine 1-carboxyvinyltransferase: Lcho_1585.
UDP-N-acetyl-3-(1-carboxyvinyl)-D-glucosamine => UDP-N-acetylmuramate. UDP-N-acetylmuramate + NAD+ <=> UDP-N-acetyl-3-(1-carboxyvinyl)-D-glucosamine + NADH + H+ (R03191, EC 1.3.1.98). Catalysed by UDP-N-acetylmuramate dehydrogenase: Lcho_1243.
UDP-N-acetylmuramate => UDP-N-acetylmuramoyl-L-alanine. ATP + UDP-N-acetylmuramate + L-Alanine <=> ADP + Orthophosphate + UDP-N-acetylmuramoyl-L-alanine (R03193, EC 6.3.2.8). Catalysed by UDP-N-acetylmuramate--alanine ligase: Lcho_0523.
UDP-N-acetylmuramoyl-L-alanine => UDP-N-acetylmuramoyl-L-alanyl-D-glutamate. ATP + UDP-N-acetylmuramoyl-L-alanine + D-Glutamate <=> ADP + Orthophosphate + UDP-N-acetylmuramoyl-L-alanyl-D-glutamate (R02783, EC 6.3.2.9). Catalysed by UDP-N-acetylmuramoylalanine--D-glutamate ligase: Lcho_0520.
UDP-N-acetylmuramoyl-L-alanyl-gamma-D-glutamyl-L-lysine + D-Alanyl-D-alanine => UDPMurNAc(oyl-L-Ala-D-gamma-Glu-L-Lys-D-Ala-D-Ala). ATP + UDP-N-acetylmuramoyl-L-alanyl-gamma-D-glutamyl-L-lysine + D-Alanyl-D-alanine <=> ADP + Orthophosphate + UDPMurNAc(oyl-L-Ala-D-gamma-Glu-L-Lys-D-Ala-D-Ala) (R04573, EC 6.3.2.10). Catalysed by UDP-N-acetylmuramoyl-tripeptide--D-alanyl-D-alanine ligase: Lcho_0518.
UDPMurNAc(oyl-L-Ala-D-gamma-Glu-L-Lys-D-Ala-D-Ala) + di-trans,poly-cis-Undecaprenyl phosphate => MurAc(oyl-L-Ala-D-gamma-Glu-L-Lys-D-Ala-D-Ala)-diphospho-undecaprenol. UDPMurNAc(oyl-L-Ala-D-gamma-Glu-L-Lys-D-Ala-D-Ala) + di-trans,poly-cis-Undecaprenyl phosphate <=> UMP + MurAc(oyl-L-Ala-D-gamma-Glu-L-Lys-D-Ala-D-Ala)-diphospho-undecaprenol (R05629, EC 2.7.8.13). Catalysed by phospho-N-acetylmuramoyl-pentapeptide-transferase: Lcho_0519.
MurAc(oyl-L-Ala-D-gamma-Glu-L-Lys-D-Ala-D-Ala)-diphospho-undecaprenol => Undecaprenyl-diphospho-N-acetylmuramoyl-(N-acetylglucosamine)-L-alanyl-gamma-D-glutamyl-L-lysyl-D-alanyl-D-alanine. MurAc(oyl-L-Ala-D-gamma-Glu-L-Lys-D-Ala-D-Ala)-diphospho-undecaprenol + UDP-N-acetyl-alpha-D-glucosamine <=> Undecaprenyl-diphospho-N-acetylmuramoyl-(N-acetylglucosamine)-L-alanyl-gamma-D-glutamyl-L-lysyl-D-alanyl-D-alanine + UDP (R05662, EC 2.4.1.227). Catalysed by UDP-N-acetylglucosamine--N-acetylmuramyl-(pentapeptide) pyrophosphoryl-undecaprenol N-acetylglucosamine transferase: Lcho_0522.
UDP-N-acetylmuramoyl-L-alanyl-D-glutamate => UDP-N-acetylmuramoyl-L-alanyl-gamma-D-glutamyl-meso-2,6-diaminopimelate. ATP + UDP-N-acetylmuramoyl-L-alanyl-D-glutamate + meso-2,6-Diaminoheptanedioate <=> ADP + Orthophosphate + UDP-N-acetylmuramoyl-L-alanyl-gamma-D-glutamyl-meso-2,6-diaminopimelate (R02788, EC 6.3.2.13). Catalysed by UDP-N-acetylmuramoyl-L-alanyl-D-glutamate--2,6-diaminopimelate ligase: Lcho_0517.
UDP-N-acetylmuramoyl-L-alanyl-gamma-D-glutamyl-meso-2,6-diaminopimelate + D-Alanyl-D-alanine => UDP-N-acetylmuramoyl-L-alanyl-D-glutamyl-6-carboxy-L-lysyl-D-alanyl-D-alanine. ATP + UDP-N-acetylmuramoyl-L-alanyl-gamma-D-glutamyl-meso-2,6-diaminopimelate + D-Alanyl-D-alanine <=> ADP + Orthophosphate + UDP-N-acetylmuramoyl-L-alanyl-D-glutamyl-6-carboxy-L-lysyl-D-alanyl-D-alanine (R04617, EC 6.3.2.10). Catalysed by UDP-N-acetylmuramoyl-tripeptide--D-alanyl-D-alanine ligase: Lcho_0518.
UDP-N-acetylmuramoyl-L-alanyl-D-glutamyl-6-carboxy-L-lysyl-D-alanyl-D-alanine + di-trans,poly-cis-Undecaprenyl phosphate => Undecaprenyl-diphospho-N-acetylmuramoyl-L-alanyl-D-glutamyl-meso-2,6-diaminopimeloyl-D-alanyl-D-alanine. UDP-N-acetylmuramoyl-L-alanyl-D-glutamyl-6-carboxy-L-lysyl-D-alanyl-D-alanine + di-trans,poly-cis-Undecaprenyl phosphate <=> UMP + Undecaprenyl-diphospho-N-acetylmuramoyl-L-alanyl-D-glutamyl-meso-2,6-diaminopimeloyl-D-alanyl-D-alanine (R05630, EC 2.7.8.13). Catalysed by phospho-N-acetylmuramoyl-pentapeptide-transferase: Lcho_0519.
Undecaprenyl-diphospho-N-acetylmuramoyl-L-alanyl-D-glutamyl-meso-2,6-diaminopimeloyl-D-alanyl-D-alanine => Undecaprenyl-diphospho-N-acetylmuramoyl-(N-acetylglucosamine)-L-alanyl-D-glutamyl-meso-2,6-diaminopimeloyl-D-alanyl-D-alanine. Undecaprenyl-diphospho-N-acetylmuramoyl-L-alanyl-D-glutamyl-meso-2,6-diaminopimeloyl-D-alanyl-D-alanine + UDP-N-acetyl-alpha-D-glucosamine <=> Undecaprenyl-diphospho-N-acetylmuramoyl-(N-acetylglucosamine)-L-alanyl-D-glutamyl-meso-2,6-diaminopimeloyl-D-alanyl-D-alanine + UDP (R05032, EC 2.4.1.227). Catalysed by UDP-N-acetylglucosamine--N-acetylmuramyl-(pentapeptide) pyrophosphoryl-undecaprenol N-acetylglucosamine transferase: Lcho_0522.
UDP-N-acetyl-3-(1-carboxyvinyl)-D-glucosamine => UDP-N-acetylmuramate. UDP-N-acetylmuramate + NADP+ <=> UDP-N-acetyl-3-(1-carboxyvinyl)-D-glucosamine + NADPH + H+ (R03192, EC 1.3.1.98). Catalysed by UDP-N-acetylmuramate dehydrogenase: Lcho_1243.
D-Alanine <=> D-Alanyl-D-alanine. ATP + 2 D-Alanine <=> ADP + Orthophosphate + D-Alanyl-D-alanine (R01150, EC 6.3.2.4). Catalysed by D-alanine-D-alanine ligase: Lcho_0524.
trans,trans-Farnesyl diphosphate => di-trans,poly-cis-Undecaprenyl diphosphate. trans,trans-Farnesyl diphosphate + 8 Isopentenyl diphosphate <=> di-trans,poly-cis-Undecaprenyl diphosphate + 8 Diphosphate (R06447, EC 2.5.1.31). Catalysed by undecaprenyl diphosphate synthase: Lcho_2846.
di-trans,poly-cis-Undecaprenyl diphosphate => di-trans,poly-cis-Undecaprenyl phosphate. di-trans,poly-cis-Undecaprenyl diphosphate + H2O <=> di-trans,poly-cis-Undecaprenyl phosphate + Orthophosphate (R05627, EC 3.6.1.27). Catalysed by undecaprenyl-diphosphatase: Lcho_1912.

## Other genes on the map
Lcho_3982: monofunctional biosynthetic peptidoglycan transglycosylase [K03814; EC 2.4.99.28]
Lcho_0176: penicillin-binding protein, 1A family [K05366; EC 2.4.99.28, 3.4.16.4]
Lcho_3408: penicillin-binding protein, 1A family [K05366; EC 2.4.99.28, 3.4.16.4]
Lcho_2472: penicillin-binding protein 1C [K05367; EC 2.4.99.28]
Lcho_0521: cell division protein FtsW [K03588; EC 2.4.99.28]
Lcho_0500: rod shape-determining protein RodA [K05837; EC 2.4.99.28]
Lcho_0501: penicillin-binding protein 2 [K05515; EC 3.4.16.4]
Lcho_0516: Peptidoglycan glycosyltransferase [K03587; EC 3.4.16.4]
Lcho_4237: Serine-type D-Ala-D-Ala carboxypeptidase [K07258; EC 3.4.16.4]
Lcho_0369: D-alanyl-D-alanine carboxypeptidase/D-alanyl-D-alanine-endopeptidase [K07259; EC 3.4.16.4, 3.4.21.-]

Name of this pathway: Peptidoglycan biosynthesis - Leptothrix cholodnii
KEGG pathway lch00550
Class: Metabolism > Glycan biosynthesis and metabolism

Peptidoglycan is a macromolecule made of long aminosugar strands cross-linked by short peptides. It forms the cell wall in bacteria surrounding the cytoplasmic membrane. The glycan strands are typically comprised of repeating N-acetylglucosamine (GlcNAc) and N-acetylmuramic acid (MurNAc) disaccharides. Each MurNAc is linked to a peptide of three to five amino acid residues. Disaccharide subunits are first assembled on the cytoplasmic side of the bacterial membrane on a polyisoprenoid anchor (lipid I and II). Polymerization of disaccharide subunits by transglycosylases and cross-linking of glycan strands by transpeptidases occur on the other side of the membrane. Bacterial cell wall biosynthesis inhibitors form a major class of antibiotics.
